L-histidine biosynthesis in Marinilabilia salmonicolor

Class: Amino-acid biosynthesis. Proteins placed by automatic annotation (unreviewed entries).

Sub-pathway: L-histidine from 5-phospho-alpha-D-ribose 1-diphosphate
Step 1 of 9: ATP phosphoribosyltransferase (EC 2.4.2.17). Genes: hisG (DFO77_10926, A0A2T0XT59)
  1-(5-phospho-beta-D-ribosyl)-ATP + diphosphate = 5-phospho-alpha-D-ribose 1-diphosphate + ATP [RHEA:18473]
Step 3 of 9: phosphoribosyl-AMP cyclohydrolase (EC 3.5.4.19); phosphoribosyl-ATP diphosphatase (EC 3.6.1.31). Genes: hisI (DFO77_10959, A0A2T0XT61)
  1-(5-phospho-beta-D-ribosyl)-5'-AMP + H2O = 1-(5-phospho-beta-D-ribosyl)-5-[(5-phospho-beta-D-ribosylamino)methylideneamino]imidazole-4-carboxamide [RHEA:20049]
  1-(5-phospho-beta-D-ribosyl)-ATP + H2O = 1-(5-phospho-beta-D-ribosyl)-5'-AMP + diphosphate + H(+) [RHEA:22828]
Step 4 of 9: 1-(5-phosphoribosyl)-5-[(5-phosphoribosylamino)methylideneamino]imidazole-4-carboxamide isomerase (EC 5.3.1.16). Genes: hisA (DFO77_10962, A0A368V4S3)
  1-(5-phospho-beta-D-ribosyl)-5-[(5-phospho-beta-D-ribosylamino)methylideneamino]imidazole-4-carboxamide = 5-[(5-phospho-1-deoxy-D-ribulos-1-ylimino)methylamino]-1-(5-phospho-beta-D-ribosyl)imidazole-4-carboxamide [RHEA:15469]
Step 5 of 9: imidazole glycerol-phosphate synthase (EC 4.3.2.10). Genes: hisF (DFO77_10960, A0A2T0XT80)
  5-[(5-phospho-1-deoxy-D-ribulos-1-ylimino)methylamino]-1-(5-phospho-beta-D-ribosyl)imidazole-4-carboxamide + L-glutamine = D-erythro-1-(imidazol-4-yl)glycerol 3-phosphate + 5-amino-1-(5-phospho-beta-D-ribosyl)imidazole-4-carboxamide + L-glutamate + H(+) [RHEA:24793]
Step 5 of 9: imidazole glycerol-phosphate synthase (EC 4.3.2.10); glutaminase (EC 3.5.1.2). Genes: hisH (DFO77_10963, A0A2T0XT65)
  5-[(5-phospho-1-deoxy-D-ribulos-1-ylimino)methylamino]-1-(5-phospho-beta-D-ribosyl)imidazole-4-carboxamide + L-glutamine = D-erythro-1-(imidazol-4-yl)glycerol 3-phosphate + 5-amino-1-(5-phospho-beta-D-ribosyl)imidazole-4-carboxamide + L-glutamate + H(+) [RHEA:24793]
  L-glutamine + H2O = L-glutamate + NH4(+) [RHEA:15889]
Step 6 of 9: imidazoleglycerol-phosphate dehydratase (EC 4.2.1.19); histidinol-phosphatase (EC 3.1.3.15). Genes: hisB (DFO77_10922, A0A2T0XT29)
  D-erythro-1-(imidazol-4-yl)glycerol 3-phosphate = 3-(imidazol-4-yl)-2-oxopropyl phosphate + H2O [RHEA:11040]
  L-histidinol phosphate + H2O = L-histidinol + phosphate [RHEA:14465]
Step 7 of 9: histidinol-phosphate transaminase (EC 2.6.1.9). Genes: hisC (DFO77_10924, A0A2T0XT28)
  L-histidinol phosphate + 2-oxoglutarate = 3-(imidazol-4-yl)-2-oxopropyl phosphate + L-glutamate [RHEA:23744]
Step 8 of 9: histidinol-phosphatase (EC 3.1.3.15). Genes: DFO77_10394 (A0A368VBJ0)
  L-histidinol phosphate + H2O = L-histidinol + phosphate [RHEA:14465]
Step 9 of 9: histidinol dehydrogenase (EC 1.1.1.23). Genes: hisD (DFO77_10925, A0A2T0XT93)
  L-histidinol + 2 NAD(+) + H2O = L-histidine + 2 NADH + 3 H(+) [RHEA:20641]
